7-cyano-7-deazaguanine biosynthesis in Pseudidiomarina piscicola

Class: Purine metabolism. Proteins placed by automatic annotation (unreviewed entries).

Member: 6-carboxytetrahydropterin synthase (EC 4.1.2.50). Genes: PSI9734_00561 (A0A6S6WLD2)
  7,8-dihydroneopterin 3'-triphosphate + H2O = 6-carboxy-5,6,7,8-tetrahydropterin + triphosphate + acetaldehyde + 2 H(+) [RHEA:27966]
Member: 7-carboxy-7-deazaguanine synthase (EC 4.3.99.3). Genes: queE (PSI9734_02364, A0A6S6WPK1)
  6-carboxy-5,6,7,8-tetrahydropterin + H(+) = 7-carboxy-7-carbaguanine + NH4(+) [RHEA:27974]
Member: 7-cyano-7-deazaguanine synthase (EC 6.3.4.20). Genes: queC (PSI9734_02363, A0A6S6WVY8)
  7-carboxy-7-carbaguanine + NH4(+) + 2 ATP = 7-cyano-7-carbaguanine + 2 AMP + 2 diphosphate + 2 H(+) [RHEA:27982]
